A KEGG organism pathway
Organism: Atta cephalotes (leaf cutting ant) (Eukaryotes > Animals > Insects > Hymenoptera)
Derived from the reference map by orthology, which does not show that the pathway is active here.

Interactions and regulation (reference wiring, genes placed by orthology)
105618081 [ZNF143_76] binds Hcf.
105627800 [MMAB] activates Cob(II)alamin by binding.
Cob(II)alamin binds 105627605 [MMADHC].
Cob(II)alamin activates 105627605 [MMADHC] by binding.
105627605 [MMADHC] changes state to Cob(II)alamin.

Genes
105627605: methylmalonic aciduria and homocystinuria type D homolog, mitochondrial-like [K26006]
105627800: cob(I)yrinic acid a,c-diamide adenosyltransferase, mitochondrial-like [K00798; EC 2.5.1.17]
105618081: zinc finger protein 76-like [K20828]
Hcf (105617068): host cell factor 1 [K14966]
Prx2 (105621996): peroxiredoxin 1 [K13279; EC 1.11.1.24]

Name of this pathway: Cobalamin transport and metabolism - Atta cephalotes (leaf cutting ant)
KEGG pathway acep04980
Class: Organismal Systems > Digestive system
